EMBL GEMs Chlorobium limicola DSM 245: Cell Envelope Biosynthesis
Organism: Chlorobium limicola DSM 245
109 reactions and 35 genes.
The model file names no subsystems; reactions are grouped by the subsystem or pathway that their identifiers have in BiGG, VMH, KEGG or MetaCyc, so a group may be only a fragment of its pathway.

1. 3-oxoacyl-[acyl-carrier-protein] reductase (n-C4:0) (3OAR40), EC 1.1.1.100
   Acetoacetyl-ACP + H+ + NADPH ⇌ (3R)-3-Hydroxyacyl-[acyl-carrier protein] + NADP+  (cytosol)
   Genes: WP_012465147.1 or WP_012465169.1 or WP_012466795.1

2. 3-hydroxyacyl-[acyl-carrier-protein] dehydratase (n-C4:0) (3HAD40), EC 4.2.1.58
   (3R)-3-Hydroxyacyl-[acyl-carrier protein] → But-2-enoyl-[acyl-carrier protein] + H2O  (cytosol)
   Genes: WP_012465532.1

3. Enoyl-[acyl-carrier-protein] reductase (NADH) (n-C4:0) (EAR40x), EC 2.3.1.-
   But-2-enoyl-[acyl-carrier protein] + H+ + NADH → Butyryl-ACP (n-C4:0ACP) + NAD+  (cytosol)
   Genes: WP_012465525.1

4. 3-oxoacyl-[acyl-carrier-protein] synthase (n-C6:0) (3OAS60), EC 2.3.1.86
   Butyryl-ACP (n-C4:0ACP) + H+ + Malonyl-[acyl-carrier protein] → 3-Oxohexanoyl-[acyl-carrier protein] + Acyl carrier protein + CO2  (cytosol)
   Genes: WP_012465145.1 or WP_012465149.1

5. 3-oxoacyl-[acyl-carrier-protein] reductase (n-C6:0) (3OAR60), EC 2.3.1.86
   3-Oxohexanoyl-[acyl-carrier protein] + H+ + NADPH ⇌ (R)-3-Hydroxyhexanoyl-[acyl-carrier protein] + NADP+  (cytosol)
   Genes: WP_012465147.1 or WP_012465169.1 or WP_012466795.1

6. 3-hydroxyacyl-[acyl-carrier-protein] dehydratase (n-C6:0) (3HAD60), EC 4.2.1.59
   (R)-3-Hydroxyhexanoyl-[acyl-carrier protein] → H2O + Trans-Hex-2-enoyl-[acyl-carrier protein]  (cytosol)
   Genes: WP_012465532.1

7. Enoyl-[acyl-carrier-protein] reductase (NADH) (n-C6:0) (EAR60x), EC 2.3.1.-
   H+ + NADH + Trans-Hex-2-enoyl-[acyl-carrier protein] → Hexanoyl-ACP (n-C6:0ACP) + NAD+  (cytosol)
   Genes: WP_012465525.1

8. 3-oxoacyl-[acyl-carrier-protein] synthase (n-C8:0) (3OAS80), EC 2.3.1.86
   H+ + Hexanoyl-ACP (n-C6:0ACP) + Malonyl-[acyl-carrier protein] → 3-Oxooctanoyl-[acyl-carrier protein] + Acyl carrier protein + CO2  (cytosol)
   Genes: WP_012465145.1 or WP_012465149.1

9. 3-oxoacyl-[acyl-carrier-protein] reductase (n-C8:0) (3OAR80), EC 2.3.1.86
   3-Oxooctanoyl-[acyl-carrier protein] + H+ + NADPH ⇌ (R)-3-Hydroxyoctanoyl-[acyl-carrier protein] + NADP+  (cytosol)
   Genes: WP_012465147.1 or WP_012465169.1 or WP_012466795.1

10. 3-hydroxyacyl-[acyl-carrier-protein] dehydratase (n-C8:0) (3HAD80), EC 4.2.1.59
   (R)-3-Hydroxyoctanoyl-[acyl-carrier protein] → H2O + Trans-Oct-2-enoyl-[acyl-carrier protein]  (cytosol)
   Genes: WP_012465532.1

11. Enoyl-[acyl-carrier-protein] reductase (NADH) (n-C8:0) (EAR80x), EC 2.3.1.-
   H+ + NADH + Trans-Oct-2-enoyl-[acyl-carrier protein] → NAD+ + Octanoyl-ACP (n-C8:0ACP)  (cytosol)
   Genes: WP_012465525.1

12. 3-oxoacyl-[acyl-carrier-protein] synthase (n-C10:0) (3OAS100), EC 2.3.1.86
   H+ + Malonyl-[acyl-carrier protein] + Octanoyl-ACP (n-C8:0ACP) → 3-Oxodecanoyl-[acyl-carrier protein] + Acyl carrier protein + CO2  (cytosol)
   Genes: WP_012465145.1 or WP_012465149.1

13. 3-oxoacyl-[acyl-carrier-protein] reductase (n-C10:0) (3OAR100), EC 2.3.1.86
   3-Oxodecanoyl-[acyl-carrier protein] + H+ + NADPH ⇌ (R)-3-Hydroxydecanoyl-[acyl-carrier protein] + NADP+  (cytosol)
   Genes: WP_012465147.1 or WP_012465169.1 or WP_012466795.1

14. 3-hydroxyacyl-[acyl-carrier-protein] dehydratase (n-C10:0) (3HAD100), EC 4.2.1.59
   (R)-3-Hydroxydecanoyl-[acyl-carrier protein] → H2O + Trans-Dec-2-enoyl-[acyl-carrier protein]  (cytosol)
   Genes: WP_012465532.1

15. Enoyl-[acyl-carrier-protein] reductase (NADH) (n-C10:0) (EAR100x), EC 2.3.1.-
   H+ + NADH + Trans-Dec-2-enoyl-[acyl-carrier protein] → Decanoyl-ACP (n-C10:0ACP) + NAD+  (cytosol)
   Genes: WP_012465525.1

16. 3-oxoacyl-[acyl-carrier-protein] synthase (n-C12:0) (3OAS120), EC 2.3.1.86
   Decanoyl-ACP (n-C10:0ACP) + H+ + Malonyl-[acyl-carrier protein] → 3-Oxododecanoyl-[acyl-carrier protein] + Acyl carrier protein + CO2  (cytosol)
   Genes: WP_012465145.1 or WP_012465149.1

17. 3-oxoacyl-[acyl-carrier-protein] reductase (n-C12:0) (3OAR120), EC 2.3.1.86
   3-Oxododecanoyl-[acyl-carrier protein] + H+ + NADPH ⇌ (R)-3-Hydroxydodecanoyl-[acyl-carrier protein] + NADP+  (cytosol)
   Genes: WP_012465147.1 or WP_012465169.1 or WP_012466795.1

18. 3-hydroxyacyl-[acyl-carrier-protein] dehydratase (n-C12:0) (3HAD120), EC 4.2.1.59
   (R)-3-Hydroxydodecanoyl-[acyl-carrier protein] → H2O + Trans-Dodec-2-enoyl-[acyl-carrier protein]  (cytosol)
   Genes: WP_012465532.1

19. Enoyl-[acyl-carrier-protein] reductase (NADH) (n-C12:0) (EAR120x), EC 2.3.1.-
   H+ + NADH + Trans-Dodec-2-enoyl-[acyl-carrier protein] → Dodecanoyl-ACP (n-C12:0ACP) + NAD+  (cytosol)
   Genes: WP_012465525.1

20. 3-oxoacyl-[acyl-carrier-protein] synthase (n-C14:0) (3OAS140), EC 2.3.1.86
   Dodecanoyl-ACP (n-C12:0ACP) + H+ + Malonyl-[acyl-carrier protein] → 3-Oxotetradecanoyl-[acyl-carrier protein] + Acyl carrier protein + CO2  (cytosol)
   Genes: WP_012465145.1 or WP_012465149.1

21. 3-oxoacyl-[acyl-carrier-protein] reductase (n-C14:0) (3OAR140), EC 2.3.1.86
   3-Oxotetradecanoyl-[acyl-carrier protein] + H+ + NADPH ⇌ (R)-3-Hydroxytetradecanoyl-[acyl-carrier protein] + NADP+  (cytosol)
   Genes: WP_012465147.1 or WP_012465169.1 or WP_012466795.1

22. 3-hydroxyacyl-[acyl-carrier-protein] dehydratase (n-C14:0) (3HAD140), EC 4.2.1.59
   (R)-3-Hydroxytetradecanoyl-[acyl-carrier protein] → H2O + Trans-Tetradec-2-enoyl-[acyl-carrier protein]  (cytosol)
   Genes: WP_012465532.1

23. Enoyl-[acyl-carrier-protein] reductase (NADH) (n-C14:0) (EAR140x), EC 2.3.1.-
   H+ + NADH + Trans-Tetradec-2-enoyl-[acyl-carrier protein] → Myristoyl-ACP (n-C14:0ACP) + NAD+  (cytosol)
   Genes: WP_012465525.1

24. 3-oxoacyl-[acyl-carrier-protein] synthase (n-C16:0) (3OAS160), EC 2.3.1.86
   H+ + Malonyl-[acyl-carrier protein] + Myristoyl-ACP (n-C14:0ACP) → 3-Oxohexadecanoyl-[acyl-carrier protein] + Acyl carrier protein + CO2  (cytosol)
   Genes: WP_012465145.1 or WP_012465149.1

25. 3-oxoacyl-[acyl-carrier-protein] reductase (n-C16:0) (3OAR160), EC 2.3.1.86
   3-Oxohexadecanoyl-[acyl-carrier protein] + H+ + NADPH ⇌ R-3-hydroxypalmitoyl-[acyl-carrier protein] + NADP+  (cytosol)
   Genes: WP_012465147.1 or WP_012465169.1 or WP_012466795.1

26. 3-hydroxyacyl-[acyl-carrier-protein] dehydratase (n-C16:0) (3HAD160), EC 4.2.1.59
   R-3-hydroxypalmitoyl-[acyl-carrier protein] → H2O + Trans-Hexadec-2-enoyl-[acyl-carrier protein]  (cytosol)
   Genes: WP_012465532.1

27. Enoyl-[acyl-carrier-protein] reductase (NADH) (n-C16:0) (EAR160x), EC 1.3.1.9
   H+ + NADH + Trans-Hexadec-2-enoyl-[acyl-carrier protein] → NAD+ + Palmitoyl-ACP (n-C16:0ACP)  (cytosol)
   Genes: WP_012465525.1

28. 3-oxoacyl-[acyl-carrier-protein] synthase (n-C18:0) (3OAS180), EC 2.3.1.41
   H+ + Malonyl-[acyl-carrier protein] + Palmitoyl-ACP (n-C16:0ACP) → 3-Oxooctadecanoyl-[acyl-carrier protein] + Acyl carrier protein + CO2  (cytosol)
   Genes: WP_012465145.1 or WP_012465149.1

29. 3-oxoacyl-[acyl-carrier-protein] reductase (n-C18:0) (3OAR180), EC 1.1.1.100
   3-Oxooctadecanoyl-[acyl-carrier protein] + H+ + NADPH ⇌ (R)-3-Hydroxyoctadecanoyl-[acyl-carrier protein] + NADP+  (cytosol)
   Genes: WP_012465147.1 or WP_012465169.1 or WP_012466795.1

30. 3-hydroxyacyl-[acyl-carrier-protein] dehydratase (n-C18:0) (3HAD180), EC 4.2.1.61
   (R)-3-Hydroxyoctadecanoyl-[acyl-carrier protein] → H2O + Trans-octadec-2-enoyl-[acyl-carrier protein]  (cytosol)
   Genes: WP_012465532.1

31. Enoyl-[acyl-carrier-protein] reductase (NADH) (n-C18:0) (EAR180x), EC 1.3.1.9
   H+ + NADH + Trans-octadec-2-enoyl-[acyl-carrier protein] → NAD+ + Octadecanoyl-ACP (n-C18:0ACP)  (cytosol)
   Genes: WP_012465525.1

32. Enoyl-[acyl-carrier-protein] reductase (NADPH) (n-C18:0) (EAR180y), EC 1.3.1.10
   H+ + NADPH + Trans-octadec-2-enoyl-[acyl-carrier protein] → NADP+ + Octadecanoyl-ACP (n-C18:0ACP)  (cytosol)
   Genes: WP_012465525.1

33. Acyl-[acyl-carrier-protein] synthetase (n-C14:0) (AACPS1), EC 6.2.1.20
   Acyl carrier protein + ATP + Tetradecanoate (n-C14:0) → AMP + Myristoyl-ACP (n-C14:0ACP) + Diphosphate  (cytosol)

34. Acyl-[acyl-carrier-protein] synthetase  (n-C14:1) (AACPS2), EC 6.2.1.20
   Acyl carrier protein + ATP + Tetradecenoate (n-C14:1) → AMP + Diphosphate + Cis-tetradec-7-enoyl-[acyl-carrier protein] (n-C14:1)  (cytosol)

35. 3-oxoacyl-[acyl-carrier-protein] synthase (n-C16:1) (3OAS161), EC 2.3.1.41
   H+ + Malonyl-[acyl-carrier protein] + Cis-tetradec-7-enoyl-[acyl-carrier protein] (n-C14:1) → 3-oxo-cis-palm-9-eoyl-[acyl-carrier protein] + Acyl carrier protein + CO2  (cytosol)
   Genes: WP_012465145.1 or WP_012465149.1

36. 3-oxoacyl-[acyl-carrier-protein] reductase (n-C16:1) (3OAR161), EC 1.1.1.100
   3-oxo-cis-palm-9-eoyl-[acyl-carrier protein] + H+ + NADPH → (R)-3-hydroxy-cis-palm-9-eoyl-[acyl-carrier protein] + NADP+  (cytosol)
   Genes: WP_012465147.1 or WP_012465169.1 or WP_012466795.1

37. 3-hydroxyacyl-[acyl-carrier-protein] dehydratase (n-C16:1) (3HAD161), EC 4.2.1.61
   (R)-3-hydroxy-cis-palm-9-eoyl-[acyl-carrier protein] → H2O + Trans-3-cis-9-palmitoleoyl-[acyl-carrier protein]  (cytosol)
   Genes: WP_012465532.1

38. Enoyl-[acyl-carrier-protein] reductase (NADH) (n-C16:1) (EAR161x), EC 1.3.1.9
   H+ + NADH + Trans-3-cis-9-palmitoleoyl-[acyl-carrier protein] → Cis-hexadec-9-enoyl-[acyl-carrier protein] (n-C16:1) + NAD+  (cytosol)
   Genes: WP_012465525.1

39. 3-oxoacyl-[acyl-carrier-protein] synthase (n-C18:1) (3OAS181), EC 2.3.1.179
   H+ + Cis-hexadec-9-enoyl-[acyl-carrier protein] (n-C16:1) + Malonyl-[acyl-carrier protein] → 3-oxo-cis-vacc-11-enoyl-[acyl-carrier protein] + Acyl carrier protein + CO2  (cytosol)
   Genes: WP_012465145.1 or WP_012465149.1

40. 3-oxoacyl-[acyl-carrier-protein] reductase (n-C18:1) (3OAR181), EC 1.1.1.100
   3-oxo-cis-vacc-11-enoyl-[acyl-carrier protein] + H+ + NADPH → (R)-3-hydroxy-cis-vacc-11-enoyl-[acyl-carrier protein] + NADP+  (cytosol)
   Genes: WP_012465147.1 or WP_012465169.1 or WP_012466795.1

41. 3-hydroxyacyl-[acyl-carrier-protein] dehydratase (n-C18:1) (3HAD181), EC 4.2.1.61
   (R)-3-hydroxy-cis-vacc-11-enoyl-[acyl-carrier protein] → H2O + Trans-3-cis-11-vacceoyl-[acyl-carrier protein]  (cytosol)
   Genes: WP_012465532.1

42. Enoyl-[acyl-carrier-protein] reductase (NADH) (n-C18:1) (EAR181x), EC 1.3.1.9
   H+ + NADH + Trans-3-cis-11-vacceoyl-[acyl-carrier protein] → NAD+ + Cis-octadec-11-enoyl-[acyl-carrier protein] (n-C18:1)  (cytosol)
   Genes: WP_012465525.1

43. Enoyl-[acyl-carrier-protein] reductase (NADPH) (n-C18:1) (EAR181y), EC 1.3.1.10
   H+ + NADPH + Trans-3-cis-11-vacceoyl-[acyl-carrier protein] → NADP+ + Cis-octadec-11-enoyl-[acyl-carrier protein] (n-C18:1)  (cytosol)
   Genes: WP_012465525.1

44. Acyl-[acyl-carrier-protein] synthetase  (n-C16:0) (AACPS3), EC 6.2.1.20
   Acyl carrier protein + ATP + Hexadecanoate (n-C16:0) → AMP + Palmitoyl-ACP (n-C16:0ACP) + Diphosphate  (cytosol)

45. Acyl-[acyl-carrier-protein] synthetase  (n-C16:1) (AACPS4)
   Acyl carrier protein + ATP + Hexadecenoate (n-C16:1) → AMP + Cis-hexadec-9-enoyl-[acyl-carrier protein] (n-C16:1) + Diphosphate  (cytosol)

46. Acyl-[acyl-carrier-protein] synthetase  (n-C18:1) (AACPS5)
   Acyl carrier protein + ATP + Octadecenoate (n-C18:1) → AMP + Cis-octadec-11-enoyl-[acyl-carrier protein] (n-C18:1) + Diphosphate  (cytosol)

47. Acyl-[acyl-carrier-protein] synthetase  (n-C18:0) (AACPS6), EC 6.2.1.20
   Acyl carrier protein + ATP + Octadecanoate (n-C18:0) → AMP + Octadecanoyl-ACP (n-C18:0ACP) + Diphosphate  (cytosol)

48. Acyl-[acyl-carrier-protein] synthetase  (n-C12:0) (AACPS7), EC 6.2.1.
   Acyl carrier protein + ATP + Dodecanoate (n-C12:0) → AMP + Dodecanoyl-ACP (n-C12:0ACP) + Diphosphate  (cytosol)

49. Enoyl-[acyl-carrier-protein] reductase (NADPH) (n-C16:1) (EAR161y), EC 1.3.1.10
   H+ + NADPH + Trans-3-cis-9-palmitoleoyl-[acyl-carrier protein] → Cis-hexadec-9-enoyl-[acyl-carrier protein] (n-C16:1) + NADP+  (cytosol)
   Genes: WP_012465525.1

50. Enoyl-[acyl-carrier-protein] reductase (NADPH) (n-C16:0) (EAR160y), EC 1.3.1.10
   H+ + NADPH + Trans-Hexadec-2-enoyl-[acyl-carrier protein] → NADP+ + Palmitoyl-ACP (n-C16:0ACP)  (cytosol)
   Genes: WP_012465525.1

51. Enoyl-[acyl-carrier-protein] reductase (NADPH) (n-C14:0) (EAR140y), EC 2.3.1.86
   H+ + NADPH + Trans-Tetradec-2-enoyl-[acyl-carrier protein] → Myristoyl-ACP (n-C14:0ACP) + NADP+  (cytosol)
   Genes: WP_012465525.1

52. Enoyl-[acyl-carrier-protein] reductase (NADPH) (n-C12:0) (EAR120y), EC 2.3.1.86
   H+ + NADPH + Trans-Dodec-2-enoyl-[acyl-carrier protein] → Dodecanoyl-ACP (n-C12:0ACP) + NADP+  (cytosol)
   Genes: WP_012465525.1

53. Enoyl-[acyl-carrier-protein] reductase (NADPH) (n-C10:0) (EAR100y), EC 2.3.1.86
   H+ + NADPH + Trans-Dec-2-enoyl-[acyl-carrier protein] → Decanoyl-ACP (n-C10:0ACP) + NADP+  (cytosol)
   Genes: WP_012465525.1

54. Trans-2-decenoyl-ACP isomerase (T2DECAI)
   Trans-Dec-2-enoyl-[acyl-carrier protein] ⇌ Cis-dec-3-enoyl-[acyl-carrier protein] (n-C10:1)  (cytosol)
   Genes: WP_012465532.1

55. 3-oxoacyl-[acyl-carrier-protein] synthase (n-C12:1) (3OAS121), EC 2.3.1.41
   Cis-dec-3-enoyl-[acyl-carrier protein] (n-C10:1) + H+ + Malonyl-[acyl-carrier protein] → 3-oxo-cis-dodec-5-enoyl-[acyl-carrier protein] + Acyl carrier protein + CO2  (cytosol)
   Genes: WP_012465145.1 or WP_012465149.1

56. 3-oxoacyl-[acyl-carrier-protein] reductase (n-C12:1) (3OAR121), EC 1.1.1.100
   3-oxo-cis-dodec-5-enoyl-[acyl-carrier protein] + H+ + NADPH → (R)-3-hydroxy-cis-dodec-5-enoyl-[acyl-carrier protein] + NADP+  (cytosol)
   Genes: WP_012465147.1 or WP_012465169.1 or WP_012466795.1

57. 3-hydroxyacyl-[acyl-carrier-protein] dehydratase (n-C12:1) (3HAD121), EC 4.2.1.61
   (R)-3-hydroxy-cis-dodec-5-enoyl-[acyl-carrier protein] → H2O + Trans-3-cis-5-dodecenoyl-[acyl-carrier protein]  (cytosol)
   Genes: WP_012465532.1

58. Enoyl-[acyl-carrier-protein] reductase (NADH) (n-C12:1) (EAR121x), EC 1.3.1.9
   H+ + NADH + Trans-3-cis-5-dodecenoyl-[acyl-carrier protein] → Cis-dodec-5-enoyl-[acyl-carrier protein] (n-C12:1) + NAD+  (cytosol)
   Genes: WP_012465525.1

59. 3-oxoacyl-[acyl-carrier-protein] synthase (n-C14:1) (3OAS141), EC 2.3.1.41
   Cis-dodec-5-enoyl-[acyl-carrier protein] (n-C12:1) + H+ + Malonyl-[acyl-carrier protein] → 3-oxo-cis-myristol-7-eoyl-[acyl-carrier protein] + Acyl carrier protein + CO2  (cytosol)
   Genes: WP_012465145.1 or WP_012465149.1

60. 3-oxoacyl-[acyl-carrier-protein] reductase (n-C14:1) (3OAR141), EC 1.1.1.100
   3-oxo-cis-myristol-7-eoyl-[acyl-carrier protein] + H+ + NADPH → (R)-3-hydroxy-cis-myristol-7-eoyl-[acyl-carrier protein] + NADP+  (cytosol)
   Genes: WP_012465147.1 or WP_012465169.1 or WP_012466795.1

61. 3-hydroxyacyl-[acyl-carrier-protein] dehydratase (n-C14:1) (3HAD141), EC 4.2.1.61
   (R)-3-hydroxy-cis-myristol-7-eoyl-[acyl-carrier protein] → H2O + Trans-3-cis-7-myristoleoyl-[acyl-carrier protein]  (cytosol)
   Genes: WP_012465532.1

62. Enoyl-[acyl-carrier-protein] reductase (NADH) (n-C14:1) (EAR141x), EC 1.3.1.9
   H+ + NADH + Trans-3-cis-7-myristoleoyl-[acyl-carrier protein] → NAD+ + Cis-tetradec-7-enoyl-[acyl-carrier protein] (n-C14:1)  (cytosol)
   Genes: WP_012465525.1

63. Enoyl-[acyl-carrier-protein] reductase (NADPH) (n-C14:1) (EAR141y), EC 1.3.1.10
   H+ + NADPH + Trans-3-cis-7-myristoleoyl-[acyl-carrier protein] → NADP+ + Cis-tetradec-7-enoyl-[acyl-carrier protein] (n-C14:1)  (cytosol)
   Genes: WP_012465525.1

64. Enoyl-[acyl-carrier-protein] reductase (NADPH) (n-C12:1) (EAR121y), EC 1.3.1.10
   H+ + NADPH + Trans-3-cis-5-dodecenoyl-[acyl-carrier protein] → Cis-dodec-5-enoyl-[acyl-carrier protein] (n-C12:1) + NADP+  (cytosol)
   Genes: WP_012465525.1

65. Enoyl-[acyl-carrier-protein] reductase (NADPH) (n-C8:0) (EAR80y), EC 2.3.1.86
   H+ + NADPH + Trans-Oct-2-enoyl-[acyl-carrier protein] → NADP+ + Octanoyl-ACP (n-C8:0ACP)  (cytosol)
   Genes: WP_012465525.1

66. Enoyl-[acyl-carrier-protein] reductase (NADPH) (n-C6:0) (EAR60y), EC 2.3.1.86
   H+ + NADPH + Trans-Hex-2-enoyl-[acyl-carrier protein] → Hexanoyl-ACP (n-C6:0ACP) + NADP+  (cytosol)
   Genes: WP_012465525.1

67. Enoyl-[acyl-carrier-protein] reductase (NADPH) (n-C4:0) (EAR40y), EC 2.3.1.86
   But-2-enoyl-[acyl-carrier protein] + H+ + NADPH → Butyryl-ACP (n-C4:0ACP) + NADP+  (cytosol)
   Genes: WP_012465525.1

68. D-alanine-D-alanine ligase (reversible) (ALAALAr), EC 6.3.2.4
   2 D-Alanine + ATP ⇌ ADP + D-Alanyl-D-alanine + H+ + Phosphate  (cytosol)
   Genes: WP_012466455.1 or WP_012467382.1

69. UDP-N-acetylmuramoyl-L-alanyl-D-glutamyl-meso-2,6-diaminopimeloyl-D-alanyl-D-alanine synthetase (UGMDDS), EC 6.3.2.10
   D-Alanyl-D-alanine + ATP + UDP-N-acetylmuramoyl-L-alanyl-D-gamma-glutamyl-meso-2,6-diaminopimelate → ADP + H+ + Phosphate + UDP-N-acetylmuramoyl-L-alanyl-D-glutamyl-meso-2,6-diaminopimeloyl-D-alanyl-D-alanine  (cytosol)
   Genes: WP_012467388.1

70. Phospho-N-acetylmuramoyl-pentapeptide-transferase (meso-2,6-diaminopimelate) (PAPPT3), EC 2.7.8.13
   Undecaprenyl phosphate + UDP-N-acetylmuramoyl-L-alanyl-D-glutamyl-meso-2,6-diaminopimeloyl-D-alanyl-D-alanine → Undecaprenyl-diphospho-N-acetylmuramoyl-L-alanyl-D-glutamyl-meso-2,6-diaminopimeloyl-D-alanyl-D-alanine + UMP  (cytosol)
   Genes: WP_012467387.1

71. UDP-N-acetylglucosamine-N-acetylmuramyl-(pentapeptide)pyrophosphoryl-undecaprenol N-acetylglucosamine transferase (UAGPT3), EC 2.4.1.227
   UDP-N-acetyl-D-glucosamine + Undecaprenyl-diphospho-N-acetylmuramoyl-L-alanyl-D-glutamyl-meso-2,6-diaminopimeloyl-D-alanyl-D-alanine → H+ + Undecaprenyl-diphospho-N-acetylmuramoyl-(N-acetylglucosamine)-L-ala-D-glu-meso-2,6-diaminopimeloyl-D-ala-D-ala + UDP  (cytosol)
   Genes: WP_012467384.1

72. Fatty-acid-CoA thioesterase (tetradecanoate) (FACOAE140), EC 3.1.2.2
   H2O + Tetradecanoyl-CoA (n-C14:0CoA) → CoA + H+ + Tetradecanoate (n-C14:0)  (cytosol)

73. Fatty-acid-CoA thioesterase (octadecenoate) (FACOAE181)
   H2O + Octadecenoyl-CoA (n-C18:1CoA) → CoA + H+ + Octadecenoate (n-C18:1)  (cytosol)

74. Fatty-acid-CoA ligase (tetradecenoate transport via vectoral Co-A coupling) (FACOAL141t2pp)
   ATP [cytosol] + CoA [cytosol] + H+ [periplasm] + Tetradecenoate (n-C14:1) [periplasm] → AMP [cytosol] + H+ [cytosol] + Diphosphate [cytosol] + Tetradecenoyl-CoA (n-C14:1CoA) [cytosol]

75. Fatty-acid-CoA thioesterase (tetradecenoate) (FACOAE141)
   H2O + Tetradecenoyl-CoA (n-C14:1CoA) → CoA + H+ + Tetradecenoate (n-C14:1)  (cytosol)

76. Fatty-acid-CoA ligase (hexadecenoate transport via vectoral Co-A coupling) (FACOAL161t2pp)
   ATP [cytosol] + CoA [cytosol] + H+ [periplasm] + Hexadecenoate (n-C16:1) [periplasm] → AMP [cytosol] + H+ [cytosol] + Hexadecenoyl-CoA (n-C16:1CoA) [cytosol] + Diphosphate [cytosol]

77. Fatty-acid-CoA thioesterase (hexadecenoate) (FACOAE161)
   H2O + Hexadecenoyl-CoA (n-C16:1CoA) → CoA + H+ + Hexadecenoate (n-C16:1)  (cytosol)

78. Glucosamine-1-phosphate N-acetyltransferase (G1PACT), EC 2.3.1.157
   Acetyl-CoA + D-Glucosamine 1-phosphate → N-Acetyl-D-glucosamine 1-phosphate + CoA + H+  (cytosol)
   Genes: WP_012465284.1

79. UDP-N-acetylglucosamine diphosphorylase (UAGDP), EC 2.7.7.23
   N-Acetyl-D-glucosamine 1-phosphate + H+ + UTP → Diphosphate + UDP-N-acetyl-D-glucosamine  (cytosol)
   Genes: WP_012465284.1

80. UDP-N-acetylglucosamine 1-carboxyvinyltransferase (UAGCVT), EC 2.5.1.7
   Phosphoenolpyruvate + UDP-N-acetyl-D-glucosamine → Phosphate + UDP-N-acetyl-3-O-(1-carboxyvinyl)-D-glucosamine  (cytosol)
   Genes: WP_012465494.1

81. UDP-N-acetylenolpyruvoylglucosamine reductase (UAPGR), EC 1.3.1.98
   H+ + NADPH + UDP-N-acetyl-3-O-(1-carboxyvinyl)-D-glucosamine → NADP+ + UDP-N-acetylmuramate  (cytosol)
   Genes: WP_012466138.1

82. UDP-N-acetylmuramoyl-L-alanine synthetase (UAMAS), EC 6.3.2.8
   L-Alanine + ATP + UDP-N-acetylmuramate → ADP + H+ + Phosphate + UDP-N-acetylmuramoyl-L-alanine  (cytosol)
   Genes: WP_012467383.1

83. UDP-N-acetylmuramoyl-L-alanyl-D-glutamate synthetase (UAMAGS), EC 6.3.2.9
   ATP + D-Glutamate + UDP-N-acetylmuramoyl-L-alanine → ADP + H+ + Phosphate + UDP-N-acetylmuramoyl-L-alanyl-D-glutamate  (cytosol)
   Genes: WP_012467386.1

84. UDP-N-acetylmuramoyl-L-alanyl-D-glutamyl-meso-2,6-diaminopimelate synthetase (UAAGDS), EC 6.3.2.13
   Meso-2,6-Diaminoheptanedioate + ATP + UDP-N-acetylmuramoyl-L-alanyl-D-glutamate → ADP + H+ + Phosphate + UDP-N-acetylmuramoyl-L-alanyl-D-gamma-glutamyl-meso-2,6-diaminopimelate  (cytosol)
   Genes: WP_012467389.1

85. Alpha-D-glucose cytidylyltransferase (G1PCTYT), EC 2.7.7.33
   CTP + D-Glucose 1-phosphate + H+ ⇌ Diphosphate + CDP-glucose  (cytosol)

86. CDP glucose 4 6 dehydratase (CDPGLC46DH), EC 4.2.1.45
   CDP-glucose → H2O + CDP-4-dehydro-6-deoxy-D-glucose  (cytosol)

87. CDP 4 dehydro 6 deoxyglucose reductase (CDP4D6DGLCRx)
   H+ + NADH + CDP-4-dehydro-6-deoxy-D-glucose → H2O + NAD+ + CDP-4-dehydro-3-6-dideoxy-D-glucose  (cytosol)

88. CDP abequose synthase (CDPABEQS)
   H+ + NADH + CDP-4-dehydro-3-6-dideoxy-D-glucose → NAD+ + CDP-abequose  (cytosol)

89. Glucose-1-phosphate thymidylyltransferase (G1PTT), EC 2.7.7.24
   DTTP + D-Glucose 1-phosphate + H+ → DTDPglucose + Diphosphate  (cytosol)
   Genes: WP_012466693.1

90. DTDPglucose 4,6-dehydratase (TDPGDH), EC 4.2.1.46
   DTDPglucose → DTDP-4-dehydro-6-deoxy-D-glucose + H2O  (cytosol)
   Genes: WP_012465407.1 or WP_012466690.1

91. DTDP-4-dehydrorhamnose 3,5-epimerase (TDPDRE), EC 5.1.3.13
   DTDP-4-dehydro-6-deoxy-D-glucose → DTDP-4-dehydro-6-deoxy-L-mannose  (cytosol)
   Genes: WP_012466692.1

92. DTDP-4-dehydrorhamnose reductase (TDPDRR), EC 1.1.1.133
   DTDP-4-dehydro-6-deoxy-L-mannose + H+ + NADPH → DTDP-L-rhamnose + NADP+  (cytosol)
   Genes: WP_012466691.1

93. UTP-glucose-1-phosphate uridylyltransferase (irreversible) (GALUi), EC 2.7.7.9
   D-Glucose 1-phosphate + H+ + UTP → Diphosphate + UDPglucose  (cytosol)
   Genes: WP_012466556.1

94. UDPglucose 6-dehydrogenase (UDPGD), EC 1.1.1.22
   H2O + 2 NAD+ + UDPglucose → 3 H+ + 2 NADH + UDP-D-glucuronate  (cytosol)
   Genes: WP_012466345.1

95. Glutamine-fructose-6-phosphate transaminase (GF6PTA), EC 2.6.1.16
   D-Fructose 6-phosphate + L-Glutamine → D-Glucosamine 6-phosphate + L-Glutamate  (cytosol)
   Genes: WP_012465076.1

96. Phosphoglucosamine mutase (PGAMT), EC 5.4.2.10
   D-Glucosamine 1-phosphate ⇌ D-Glucosamine 6-phosphate  (cytosol)

97. Glutamate racemase (GLUR), EC 5.1.1.3
   D-Glutamate ⇌ L-Glutamate  (cytosol)
   Genes: WP_012465320.1

98. Mannose-1-phosphate guanylyltransferase (GDP) (MAN1PT2), EC 2.7.7.22
   GDP + H+ + D-Mannose 1-phosphate → GDP-D-mannose + Phosphate  (cytosol)
   Genes: WP_012466687.1 or WP_012467091.1 or WP_012467244.1

99. GDP-mannose mannosyl hydrolase (GDPMNH)
   GDP-D-mannose + H2O → GDP + H+ + D-Mannose  (cytosol)

100. Myo-inositol 1-phosphatase (MI1PP), EC 3.1.3.25
   H2O + 1D-myo-Inositol 1-phosphate → Myo-Inositol + Phosphate  (cytosol)
   Genes: WP_012465534.1

101. Murein polymerizing transglycosylase (MPTGex)
   2 Undecaprenyl-diphospho-N-acetylmuramoyl-(N-acetylglucosamine)-L-ala-D-glu-meso-2,6-diaminopimeloyl-D-ala-D-ala → 2 H+ + Two linked disacharide pentapeptide murein units (uncrosslinked, middle of chain) + 2 Undecaprenyl diphosphate  (extracellular space)
   Genes: WP_012465218.1

102. Murein crosslinking transpeptidase 1A:(A2pm->D-ala) (periplasm) (MCTP1Aex)
   Two linked disacharide pentapeptide murein units (uncrosslinked, middle of chain) → D-Alanine + Two disacharide linked murein units, pentapeptide crosslinked tetrapeptide (A2pm->D-ala) (middle of chain)  (extracellular space)
   Genes: WP_012465218.1

103. Murein crosslinking transpeptidase 1B:(A2pm->A2pm) (periplasm) (MCTP1Bex)
   Two linked disacharide pentapeptide murein units (uncrosslinked, middle of chain) → D-Alanyl-D-alanine + Two disacharide linked murein units, pentapeptide corsslinked tripeptide (A2pm->A2pm) (middle of chain)  (extracellular space)
   Genes: WP_012465218.1

104. Murein polymerizing transglycosylase 2 (three linked units) (MPTG2ex)
   Two linked disacharide pentapeptide murein units (uncrosslinked, middle of chain) + Undecaprenyl-diphospho-N-acetylmuramoyl-(N-acetylglucosamine)-L-ala-D-glu-meso-2,6-diaminopimeloyl-D-ala-D-ala → H+ + Three linked disacharide pentapeptide murein units (uncrosslinked, middle of chain) + Undecaprenyl diphosphate  (extracellular space)
   Genes: WP_012465218.1

105. Murein crosslinking transpeptidase 1A:(A2pm->D-ala) (periplasm) (MCTP2Aex)
   Three linked disacharide pentapeptide murein units (uncrosslinked, middle of chain) → 2 D-Alanine + Three disacharide linked murein units (pentapeptide crosslinked tetrapeptide (A2pm->D-ala) tetrapeptide corsslinked tetrapeptide (A2pm->D-ala)) (middle of chain)  (extracellular space)
   Genes: WP_012465218.1

106. Undecaprenyl-diphosphatase (periplasm) (UDCPDPex)
   H2O + Undecaprenyl diphosphate → H+ + Phosphate + Undecaprenyl phosphate  (extracellular space)
   Genes: WP_012466649.1

107. O-antigen Acetyl-Transferase (OACT)
   Acetyl-CoA + Undecaprenyl diphosphate galactose-rhamnose-mannose-abequose → CoA + Undecaprenyl diphosphate galactose-rhamnose-mannose-abequose-acetyl  (cytosol)

108. Undecaprenyl-diphosphatase (UDCPDP)
   H2O + Undecaprenyl diphosphate → H+ + Phosphate + Undecaprenyl phosphate  (cytosol)
   Genes: WP_012466649.1

109. Undecaprenyl phosphate 4-amino-4-deoxy L-arabinose synthase (UPLA4NT)
   Undecaprenyl phosphate + Uridine 5''-diphospho-{beta}-4-deoxy-4-amino-L-arabinose → Undecaprenyl phosphate-4-amino-4-deoxy-L-arabinose + UDP  (cytosol)
   Genes: WP_012465603.1 or WP_012466679.1

Genes: WP_012465532.1, WP_012465147.1, WP_012465169.1, WP_012466795.1, WP_012465145.1, WP_012465149.1, WP_012466455.1, WP_012467382.1, WP_012465525.1, WP_012465284.1, WP_012466693.1, WP_012466556.1, WP_012465076.1, WP_012465320.1, WP_012466687.1, WP_012467091.1, WP_012467244.1, WP_012465218.1, WP_012465534.1, WP_012467387.1, WP_012466692.1, WP_012466691.1, WP_012465407.1, WP_012466690.1, WP_012467389.1, WP_012465494.1, WP_012467384.1, WP_012467386.1, WP_012467383.1, WP_012466138.1, WP_012466649.1, WP_012466345.1, WP_012467388.1, WP_012465603.1, WP_012466679.1